Path2Models BMID000000140474: beta-Alanine metabolism
Organism: Caldicellulosiruptor hydrothermalis (strain DSM 18901 / VKM B-2411 / 108)
6 reactions and 7 genes.
The model assigns no subsystems; reactions are grouped by the KEGG pathway of their KEGG reaction, so a group may be only a fragment of its pathway. Arrows are two-way because the pipeline did not curate directions.

- H(+) + 5'-S-methyl-5'-thioadenosine + spermine(4+) ⇌ spermidine(3+) + S-adenosylmethioninaminium in the intracellular. S-adenosylmethioninamine:spermidine 3-aminopropyltransferase (EC 2.5.1.16, 2.5.1.22), encoded by Calhy_1412 or MetaCyc_GHA8_254_MONOMER. KEGG R02869.
- H(+) + diphosphate(3-) + AMP + (R)-pantothenate ⇌ beta-alanine zwitterion + ATP + (R)-pantoate in the intracellular. (R)-Pantoate:beta-alanine ligase (AMP-forming) (EC 6.3.2.1), encoded by Calhy_0805 or MetaCyc_GHA8_826_MONOMER. KEGG R02473.
- H(+) + L-aspartate(1-) ⇌ CO(2) + beta-alanine zwitterion in the intracellular. L-aspartate 1-carboxy-lyase (beta-alanine-forming) (EC 4.1.1.11, 4.1.1.15), encoded by Calhy_0806 or MetaCyc_GHA8_827_MONOMER. KEGG R00489.
- 2 H(+) + H2O + N-carbamoyl-beta-alaninate ⇌ CO(2) + beta-alanine zwitterion + NH4(+) in the intracellular. N-Carbamoyl-beta-alanine amidohydrolase (EC 3.5.1.6), no gene assigned. KEGG R00905.
- H(+) + uracil + NADPH ⇌ NADP(+) + 5,6-dihydrouracil in the intracellular. 5,6-Dihydrouracil:NADP+ oxidoreductase (EC 1.3.1.1, 1.3.1.2), no gene assigned. KEGG R00978.
- H2O + 5,6-dihydrouracil ⇌ H(+) + N-carbamoyl-beta-alaninate in the intracellular. 5,6-Dihydrouracil amidohydrolase (EC 3.5.2.2), encoded by MetaCyc_GHA8_1748_MONOMER. KEGG R02269.

Genes: Calhy_1412, MetaCyc_GHA8_254_MONOMER, Calhy_0805, MetaCyc_GHA8_826_MONOMER, Calhy_0806, MetaCyc_GHA8_827_MONOMER, MetaCyc_GHA8_1748_MONOMER